MapMan bin: Phytohormone action > signalling peptides > CRP (cysteine-rich-peptide) category > RALF/RALFL-peptide activity
Species: Gossypium hirsutum
Database: MapMan bin assignment (PLAZA 5.0)
Identifier: 11.10.2.4
Parent bin: Phytohormone action > signalling peptides > CRP (cysteine-rich-peptide) category
Child terms with annotated genes: Phytohormone action > signalling peptides > CRP (cysteine-rich-peptide) category > RALF/RALFL-peptide activity > RALF/RALFL-precursor polypeptide (107); Phytohormone action > signalling peptides > CRP (cysteine-rich-peptide) category > RALF/RALFL-peptide activity > RALF-peptide receptor (CrRLK1L) (84); Phytohormone action > signalling peptides > CRP (cysteine-rich-peptide) category > RALF/RALFL-peptide activity > receptor CrRLK1L chaperone (LLG) (5)

Phytohormone action > signalling peptides > CRP (cysteine-rich-peptide) category > RALF/RALFL-peptide activity > RALF/RALFL-precursor polypeptide (107):
- Gohir.D07G165615
- Gohir.D06G132900
- Gohir.A10G128400
- Gohir.D05G086150
- Gohir.D07G165150
- Gohir.D07G165672
- Gohir.A11G241350
- Gohir.A02G107107
- Gohir.A02G049200
- Gohir.A11G241300
- Gohir.D07G165600
- Gohir.D10G096600
- Gohir.A06G019500
- Gohir.D03G156400
- Gohir.A03G013100
- Gohir.A10G091700
- Gohir.A11G244150
- Gohir.A06G210700
- Gohir.A07G161920
- Gohir.D11G254300
- Gohir.A11G243900
- Gohir.A11G243700
- Gohir.A11G244000
- Gohir.D11G120300
- Gohir.A07G161925
- Gohir.A07G161930
- Gohir.D12G077402
- Gohir.1Z049677
- Gohir.A06G210900
- Gohir.D04G142100
- Gohir.A11G192920
- Gohir.D11G199700
- Gohir.D07G165200
- Gohir.D12G069800
- Gohir.D07G165627
- Gohir.D08G138501
- Gohir.A07G155700
- Gohir.A08G117550
- Gohir.A06G128900
- Gohir.A08G043000
- Gohir.A02G018700
- Gohir.A11G243566
- Gohir.D07G165642
- Gohir.D07G165609
- Gohir.A11G190500
- Gohir.D06G210300
- Gohir.A12G235600
- Gohir.D07G165621
- Gohir.D07G165300
- Gohir.D07G165645
- Gohir.D11G254200
- Gohir.A10G163900
- Gohir.A01G032800
- Gohir.D07G165657
- Gohir.D06G132700
- Gohir.D08G052800
- Gohir.D11G254000
- Gohir.D11G254350
- Gohir.D10G170300
- Gohir.1Z049577
- Gohir.D06G210200
- Gohir.A08G208700
- Gohir.1Z049377
- Gohir.D07G165633
- Gohir.D07G165636
- Gohir.D07G165624
- Gohir.A04G102900
- Gohir.D07G165603
- Gohir.D07G165606
- Gohir.A06G210800
- Gohir.D07G165630
- Gohir.A12G071800
- Gohir.D07G165651
- Gohir.D02G054300
- Gohir.A05G083150
- Gohir.D10G137500
- Gohir.A09G207300
- Gohir.1Z049477
- Gohir.D11G277700
- Gohir.D07G165663
- Gohir.D11G253500
- Gohir.D12G077404
- Gohir.A07G161915
- Gohir.D01G023481
- Gohir.A11G244100
- Gohir.A11G115300
- Gohir.D07G168000
- Gohir.D08G225600
- Gohir.D07G165666
- Gohir.D10G137100
- Gohir.D02G022100
- Gohir.D07G165618
- Gohir.D07G165648
- Gohir.D11G253825
- Gohir.D07G165612
- Gohir.A06G128800
- Gohir.A11G267800
- Gohir.A11G243533
- Gohir.D06G017900
- Gohir.D11G253400
- Gohir.A11G243600
- Gohir.D10G236000
- Gohir.D11G253900
- Gohir.D11G253300
- Gohir.A11G243800
- Gohir.D09G200900
- Gohir.A10G129100

Phytohormone action > signalling peptides > CRP (cysteine-rich-peptide) category > RALF/RALFL-peptide activity > RALF-peptide receptor (CrRLK1L) (84):
- Gohir.A13G200900
- Gohir.D01G054800
- Gohir.A07G095000
- Gohir.D02G218300
- Gohir.A12G179300
- Gohir.A10G213500
- Gohir.A10G153100
- Gohir.A05G111300
- Gohir.A11G246000
- Gohir.A12G051700
- Gohir.A11G219633
- Gohir.A12G255600
- Gohir.A07G079475
- Gohir.A13G104100
- Gohir.D03G025800
- Gohir.A05G380950
- Gohir.D10G113100
- Gohir.D05G111700
- Gohir.A07G079425
- Gohir.A13G032400
- Gohir.A11G157500
- Gohir.D10G222600
- Gohir.D11G204000
- Gohir.A07G182233
- Gohir.D13G206600
- Gohir.A07G070600
- Gohir.A13G075700
- Gohir.D11G204100
- Gohir.D13G084600
- Gohir.D13G030600
- Gohir.A07G181800
- Gohir.A11G219500
- Gohir.D12G071600
- Gohir.A07G180400
- Gohir.D05G360600
- Gohir.D11G203800
- Gohir.D07G075100
- Gohir.D07G188800
- Gohir.A12G073900
- Gohir.D03G130900
- Gohir.D07G190200
- Gohir.D12G050000
- Gohir.D12G257000
- Gohir.A07G183500
- Gohir.A02G154800
- Gohir.A07G182200
- Gohir.D11G256200
- Gohir.A07G182333
- Gohir.D07G084733
- Gohir.A11G158900
- Gohir.A02G054500
- Gohir.D04G034500
- Gohir.D13G084700
- Gohir.D08G010000
- Gohir.A11G219800
- Gohir.A03G086900
- Gohir.D04G060466
- Gohir.D11G164700
- Gohir.A01G067500
- Gohir.D07G187200
- Gohir.D07G099300
- Gohir.A11G219700
- Gohir.A13G020500
- Gohir.D09G215200
- Gohir.D02G106200
- Gohir.D11G109800
- Gohir.A03G196900
- Gohir.D07G233700
- Gohir.D11G109701
- Gohir.A08G000133
- Gohir.A12G074000
- Gohir.D02G059500
- Gohir.A07G183450
- Gohir.D07G188900
- Gohir.D13G107400
- Gohir.A05G352400
- Gohir.D07G188500
- Gohir.A04G027601
- Gohir.A09G213666
- Gohir.A07G226500
- Gohir.D11G164800
- Gohir.D11G165200
- Gohir.D13G021100
- Gohir.A03G037500

Phytohormone action > signalling peptides > CRP (cysteine-rich-peptide) category > RALF/RALFL-peptide activity > receptor CrRLK1L chaperone (LLG) (5):
- Gohir.A03G156900
- Gohir.D13G132200
- Gohir.A13G129000
- Gohir.D02G180100
- Gohir.D13G113200
